Organism: Cucumis sativus L.
Source: MapMan bin assignment (PLAZA 5.0)

Genes assigned to this bin (4):
CsaV3_4G028210, CsaV3_7G031920, CsaV3_2G032450, CsaV3_1G015470

MapMan bin: Cell cycle organisation > mitosis and meiosis > sister chromatid separation > cohesin establishment > cohesin cofactor (PDS5)
Identifier: 13.3.4.3.2
Parent bin: Cell cycle organisation > mitosis and meiosis > sister chromatid separation > cohesin establishment
